Organism: Fusarium denticulatum. Proteins placed by automatic annotation (unreviewed entries).

Sub-pathway: (S)-allantoin from urate
Step 1 of 3: factor independent urate hydroxylase (EC 1.7.3.3). Genes: FDENT_7093 (A0A8H5UCH2)
  urate + O2 + H2O = 5-hydroxyisourate + H2O2 [RHEA:21368]

Pathway: urate degradation (purine metabolism) in Fusarium denticulatum.
